# Carbohydrate metabolism > starch metabolism > degradation > phosphorylation > dikinase regulator (ESV1)

Organism: Fragaria vesca
Source: MapMan bin assignment (PLAZA 5.0)

Genes assigned to this bin (1):
- FvH4_2g37530

Identifier: 3.2.3.1.3
Parent bin: Carbohydrate metabolism > starch metabolism > degradation > phosphorylation
